Organism: Thermocatellispora tengchongensis. Proteins placed by automatic annotation (unreviewed entries).

Member: N-acetylmuramic acid 6-phosphate etherase (EC 4.2.1.126). Genes: murQ (HNP84_008696, A0A840PBZ1)
  N-acetyl-D-muramate 6-phosphate + H2O = N-acetyl-D-glucosamine 6-phosphate + (R)-lactate [RHEA:26410]

Pathway: N-acetylmuramate degradation (amino-sugar metabolism) in Thermocatellispora tengchongensis.
